Vitamin B2 metabolism in Bacteroides uniformis ERR1203944
Subsystem of AGORA2 Bacteroides uniformis ERR1203944, a genome-scale metabolic model of Bacteroides uniformis ERR1203944, version 2.01. It holds 12 reactions and 12 genes.

1. 3,4-Dihydroxy-2-butanone-4-phosphate synthase (DB4PS), EC 4.1.99.12
   D-ribulose 5-phosphate(2-) → 3,4-dihydroxy-2-butanone 4-phosphate + Formate + H+  (cytosol)
   Genes: (ERR1203944.contigs.RAST.CDS.2933 or ERR1203944.contigs.RAST.CDS.1354) and (ERR1203944.contigs.RAST.CDS.1354 or ERR1203944.contigs.RAST.CDS.2933)

2. riboflavin synthase (RBFSa), EC 2.5.1.9
   4-(1-D-Ribitylamino)-5-aminouracil + 3,4-dihydroxy-2-butanone 4-phosphate → 6,7-Dimethyl-8-(1-D-ribityl)lumazine + 2 H2O + phosphate  (cytosol)
   Genes: ERR1203944.contigs.RAST.CDS.667

3. riboflavin synthase (RBFSb), EC 2.5.1.9
   2 6,7-Dimethyl-8-(1-D-ribityl)lumazine → 4-(1-D-Ribitylamino)-5-aminouracil + Riboflavin  (cytosol)
   Genes: ERR1203944.contigs.RAST.CDS.1493

4. Riboflavin Kinase (RBFK), EC 2.7.1.26
   ATP + Riboflavin → ADP + FMN + H+  (cytosol)
   Genes: ERR1203944.contigs.RAST.CDS.1255 and ERR1203944.contigs.RAST.CDS.1255

5. FMN Adenylyltransferase (FMNAT), EC 2.7.7.2
   ATP + FMN + H+ → FAD + Diphosphate  (cytosol)
   Genes: ERR1203944.contigs.RAST.CDS.1255 and ERR1203944.contigs.RAST.CDS.1255

6. Ferroxidase (FERO), EC 1.16.3.1
   4 Fe2+ + 4 H+ + O2 → 4 Fe3+ + 2 H2O  (cytosol)
   Genes: ERR1203944.contigs.RAST.CDS.2117

7. GTP cyclohydrolase II (GTPCII), EC 3.5.4.25
   GTP + 3 H2O → 2,5-Diamino-6-hydroxy-4-(5-phosphoribosylamino)-pyrimidine + Formate + 2 H+ + Diphosphate  (cytosol)
   Genes: ERR1203944.contigs.RAST.CDS.1354 or ERR1203944.contigs.RAST.CDS.2933

8. diaminohydroxyphosphoribosylaminopyrimidine deaminase (DHPPDA), EC 3.5.4.26
   2,5-Diamino-6-hydroxy-4-(5-phosphoribosylamino)-pyrimidine + H2O + H+ → 5-Amino-6-(5-phosphoribosylamino)uracil + Ammonium  (cytosol)
   Genes: ERR1203944.contigs.RAST.CDS.3019 and ERR1203944.contigs.RAST.CDS.3019

9. 5-amino-6-(5-phosphoribosylamino)uracil reductase (APRAUR), EC 1.1.1.193
   5-Amino-6-(5-phosphoribosylamino)uracil + H+ + NADPH → 5-Amino-6-(5-phosphoribitylamino)uracil + NADP+  (cytosol)
   Genes: ERR1203944.contigs.RAST.CDS.3019

10. pyrimidine phosphatase (PMDPHT), EC 3.1.3.-
   5-Amino-6-(5-phosphoribitylamino)uracil + H2O → 4-(1-D-Ribitylamino)-5-aminouracil + phosphate  (cytosol)

11. GTP diphosphokinase (GTPDPK), EC 2.7.6.5
   ATP + GTP → AMP + Guanosine 3-diphosphate 5-triphosphate + H+  (cytosol)
   Genes: ERR1203944.contigs.RAST.CDS.2504 or ERR1203944.contigs.RAST.CDS.2728

12. 5-Nucleotidase (dTMP) (NTD5_a), EC 3.1.3.35, 3.1.3.5, 3.1.3.89
   H2O + NMN → phosphate + N-Ribosylnicotinamide  (cytosol)
   Genes: ERR1203944.contigs.RAST.CDS.2989 or ERR1203944.contigs.RAST.CDS.2988 or ERR1203944.contigs.RAST.CDS.3214

Genes: ERR1203944.contigs.RAST.CDS.3019, ERR1203944.contigs.RAST.CDS.2933, ERR1203944.contigs.RAST.CDS.1354, ERR1203944.contigs.RAST.CDS.2117, ERR1203944.contigs.RAST.CDS.1255, ERR1203944.contigs.RAST.CDS.2504, ERR1203944.contigs.RAST.CDS.2728, ERR1203944.contigs.RAST.CDS.2989, ERR1203944.contigs.RAST.CDS.2988, ERR1203944.contigs.RAST.CDS.3214, ERR1203944.contigs.RAST.CDS.667, ERR1203944.contigs.RAST.CDS.1493